# Nicotinate and nicotinamide metabolism - Clavibacter phaseoli
KEGG pathway cpha00760
Organism: Clavibacter phaseoli (Prokaryotes > Bacteria > Actinomycetota > Clavibacter)
Genes are placed on KEGG's reference pathway by orthology. The organism may not use every step.
Class: Metabolism > Metabolism of cofactors and vitamins

Reactions:
* Nicotinate D-ribonucleotide <=> Deamino-NAD+. ATP + Nicotinate D-ribonucleotide <=> Diphosphate + Deamino-NAD+ (R03005, EC 2.7.7.18). Catalysed by nicotinate-nucleotide adenylyltransferase: FGI33_05750.
* Deamino-NAD+ => NAD+. ATP + Deamino-NAD+ + Ammonia <=> AMP + Diphosphate + NAD+ (R00189, EC 6.3.1.5). Catalysed by NAD+ synthase: nadE (FGI33_06020).
* Succinate semialdehyde => Succinate. Succinate semialdehyde + NAD+ + H2O <=> Succinate + NADH + H+ (R00713, EC 1.2.1.16). Catalysed by succinate-semialdehyde dehydrogenase / glutarate-semialdehyde dehydrogenase: FGI33_08650, FGI33_12550.
* Succinate semialdehyde => Succinate. Succinate semialdehyde + NADP+ + H2O <=> Succinate + NADPH + H+ (R00714, EC 1.2.1.16, 1.2.1.79). Catalysed by succinate-semialdehyde dehydrogenase / glutarate-semialdehyde dehydrogenase: FGI33_08650, FGI33_12550.
* Nicotinate D-ribonucleotide <=> Nicotinate. Nicotinate D-ribonucleotide + Diphosphate + ADP + Orthophosphate <=> Nicotinate + 5-Phospho-alpha-D-ribose 1-diphosphate + ATP + H2O + H+ (R01724, EC 6.3.4.21). Catalysed by nicotinate phosphoribosyltransferase: FGI33_06805.
* Nicotinate D-ribonucleotide => Nicotinate D-ribonucleoside. Nicotinate D-ribonucleotide + H2O <=> Nicotinate D-ribonucleoside + Orthophosphate (R03346, EC 3.1.3.5). Catalysed by 5'-nucleotidase: FGI33_07645; 5'-nucleotidase: FGI33_10965.
* Nicotinate D-ribonucleoside <=> Nicotinate. Nicotinate D-ribonucleoside + Orthophosphate <=> Nicotinate + alpha-D-Ribose 1-phosphate + H+ (R02295, EC 2.4.2.1). Catalysed by purine-nucleoside phosphorylase: FGI33_08350.
* Deamino-NAD+ => Nicotinate D-ribonucleotide. Deamino-NAD+ + H2O <=> AMP + Nicotinate D-ribonucleotide (R03004, EC 3.6.1.22). Catalysed by NAD+ diphosphatase: nudC (FGI33_07305).
* Nicotinamide => Nicotinate. Nicotinamide + H2O <=> Nicotinate + Ammonia (R01268, EC 3.5.1.19). Catalysed by nicotinamidase/pyrazinamidase: FGI33_08655.
* NAD+ => Nicotinamide D-ribonucleotide. NAD+ + H2O <=> AMP + Nicotinamide D-ribonucleotide (R00103, EC 3.6.1.22). Catalysed by NAD+ diphosphatase: nudC.
* Nicotinamide D-ribonucleotide <=> NAD+. ATP + Nicotinamide D-ribonucleotide <=> Diphosphate + NAD+ (R00137, EC 2.7.7.18). Catalysed by nicotinate-nucleotide adenylyltransferase: FGI33_05750.
* NAD+ => NADP+. ATP + NAD+ <=> ADP + NADP+ (R00104, EC 2.7.1.23). Catalysed by NAD+ kinase: FGI33_03220.
* Nicotinamide D-ribonucleotide => Nicotinate D-ribonucleotide. Nicotinamide D-ribonucleotide + H2O <=> Nicotinate D-ribonucleotide + Ammonia (R02322, EC 3.5.1.42). Catalysed by nicotinamide-nucleotide amidase: FGI33_03000.
* Nicotinamide D-ribonucleotide => Nicotinamide-beta-riboside. Nicotinamide D-ribonucleotide + H2O <=> Nicotinamide-beta-riboside + Orthophosphate (R02323, EC 3.1.3.5). Catalysed by 5'-nucleotidase: FGI33_07645; 5'-nucleotidase: FGI33_10965.
* Nicotinamide-beta-riboside <=> Nicotinamide. Nicotinamide-beta-riboside + Orthophosphate <=> Nicotinamide + alpha-D-Ribose 1-phosphate (R02294, EC 2.4.2.1). Catalysed by purine-nucleoside phosphorylase: FGI33_08350.
